Protoporphyrin-IX biosynthesis in Coprinopsis marcescibilis

Class: Porphyrin-containing compound metabolism. Proteins placed by automatic annotation (unreviewed entries).

Sub-pathway: 5-aminolevulinate from glycine
Step 1 of 1: 5-aminolevulinate synthase (EC 2.3.1.37). Genes: FA15DRAFT_666774 (A0A5C3LEX9)
  succinyl-CoA + glycine + H(+) = 5-aminolevulinate + CO2 + CoA [RHEA:12921]

Sub-pathway: coproporphyrinogen-III from 5-aminolevulinate
Step 1 of 4: porphobilinogen synthase (EC 4.2.1.24). Genes: FA15DRAFT_670014 (A0A5C3KUF1)
  2 5-aminolevulinate = porphobilinogen + 2 H2O + H(+) [RHEA:24064]
Step 4 of 4: uroporphyrinogen decarboxylase (EC 4.1.1.37). Genes: FA15DRAFT_664165 (A0A5C3L896)
  uroporphyrinogen III + 4 H(+) = coproporphyrinogen III + 4 CO2 [RHEA:19865]

Sub-pathway: protoporphyrin-IX from protoporphyrinogen-IX
Step 1 of 1: protoporphyrinogen oxidase (EC 1.3.3.4). Genes: FA15DRAFT_158293 (A0A5C3LGA3)
  protoporphyrinogen IX + 3 O2 = protoporphyrin IX + 3 H2O2 [RHEA:25576]

Not placed at a step:
Other members. Genes: FA15DRAFT_668814 (A0A5C3KXI7), FA15DRAFT_635979 (A0A5C3L3B2)
